Organism: Vanilla planifolia
Source: MapMan bin assignment (PLAZA 5.0)

Genes assigned to this bin (1):
- HPP92_026455

MapMan bin: Cellular respiration > oxidative phosphorylation > NADH dehydrogenase complex > non-core modules > component NDUFC2
Identifier: 2.4.1.4.7
Parent bin: Cellular respiration > oxidative phosphorylation > NADH dehydrogenase complex > non-core modules
